L-proline biosynthesis in Kryptolebias marmoratus

Class: Amino-acid biosynthesis. Proteins placed by automatic annotation (unreviewed entries).

Sub-pathway: L-glutamate 5-semialdehyde from L-glutamate
Step 2 of 2: glutamate-5-semialdehyde dehydrogenase (EC 1.2.1.41); glutamate 5-kinase (EC 2.7.2.11). Genes: ENSKMAG00000009459.1 (A0A3Q3A8G6), ENSKMAG00000017053.1 (A0A3Q3GHF6)
  L-glutamate 5-semialdehyde + phosphate + NADP(+) = L-glutamyl 5-phosphate + NADPH + H(+) [RHEA:19541]
  L-glutamate + ATP = L-glutamyl 5-phosphate + ADP [RHEA:14877]

Sub-pathway: L-glutamate 5-semialdehyde from L-ornithine
Step 1 of 1: ornithine aminotransferase (EC 2.6.1.13). Genes: ENSKMAG00000013673.1 (A0A3Q3G1X5)
  a 2-oxocarboxylate + L-ornithine = L-glutamate 5-semialdehyde + an L-alpha-amino acid [RHEA:13877]
  L-ornithine + 2-oxoglutarate = L-glutamate 5-semialdehyde + L-glutamate [RHEA:25160]

Sub-pathway: L-proline from L-glutamate 5-semialdehyde
Step 1 of 1: pyrroline-5-carboxylate reductase (EC 1.5.1.2). Genes: ENSKMAG00000010449.1 (A0A3Q3ACC7), ENSKMAG00000011633.1 (A0A3Q3AHC6), ENSKMAG00000019045.1 (A0A3Q3GQU1)
  L-proline + NADP(+) = (S)-1-pyrroline-5-carboxylate + NADPH + 2 H(+) [RHEA:14109]
  L-proline + NAD(+) = (S)-1-pyrroline-5-carboxylate + NADH + 2 H(+) [RHEA:14105]
